Carbohydrates and related molecules in bacterium A52C2
Subsystem of EMBL GEMs bacterium A52C2, a genome-scale metabolic model of bacterium A52C2. It holds 9 reactions and 6 genes.
The model file names no subsystems; reactions are grouped by the subsystem or pathway that their identifiers have in BiGG, VMH, KEGG or MetaCyc, so a group may be only a fragment of its pathway.

1. Aldehyde dehydrogenase  propanal  NAD (ALDD3)
   H2O + NAD+ + Propanal => 2 H+ + NADH + Propionate (n-C3:0)  (cytosol)
   Genes: WP_092495856.1

2. Aldehyde dehydrogenase  aminoacetaldehyde  NAD (ALDD31_1)
   H2O + NAD+ + Aminoacetaldehyde => Glycine + H+ + NADH  (cytosol)
   Genes: WP_092495856.1

3. Aldehyde dehydrogenase  hexanal  NAD (ALDD6), EC 1.2.1.3, 1.2.1.36, 1.2.1.48
   H2O + NAD+ + Hexanal => 2 H+ + Hexanoate (n-C6:0) + NADH  (cytosol)
   Genes: WP_092495856.1

4. FORAMD, EC 3.5.1.49
   H2O + Formamide => Formate + Ammonium  (cytosol)
   Genes: WP_092496620.1

5. Galactarate dehydratase (GALCTD_1), EC 4.2.1.42
   D Galactarate => H2O + 5 Dehydro 4 deoxy D glucarate  (cytosol)
   Genes: WP_092494667.1

6. 5 dehydro 4 deoxyglucarate aldolase (GLCRAL_1), EC 4.1.2.20
   5 Dehydro 4 deoxy D glucarate => Pyruvate + 2 Hydroxy 3 oxopropanoate  (cytosol)

7. 2 hydroxy 3 oxopropionate reductase  NAD (HOXPRx), EC 1.1.1, 1.1.1.60
   (R)-Glycerate + NAD+ <=> H+ + NADH + 2 Hydroxy 3 oxopropanoate  (cytosol)
   Genes: WP_092496889.1

8. Glyoxalate carboligase (GLXCBL), EC 4.1.1.47
   2 Glyoxylate + H+ => CO2 + 2 Hydroxy 3 oxopropanoate  (cytosol)
   Genes: WP_092494641.1

9. Alpha N arabinofuranosidase (LAAF)
   3 H2O + Alpha L Arabinan => 3 L-Arabinose  (extracellular space)
   Genes: WP_092497081.1